# Glycolysis / Gluconeogenesis - Candidatus Comchoanobacter bicostacola
KEGG pathway gbac00010
Organism: Candidatus Comchoanobacter bicostacola (Prokaryotes > Bacteria > other Gammaproteobacteria > Comchoanobacter)
Genes are placed on KEGG's reference pathway by orthology. The organism may not use every step.
Class: Metabolism > Carbohydrate metabolism

Pyruvate oxidation, pyruvate => acetyl-CoA (module M00307, complete in this genome):
(1) Pyruvate + Thiamin diphosphate => 2-(alpha-Hydroxyethyl)thiamine diphosphate. Pyruvate + Thiamin diphosphate <=> 2-(alpha-Hydroxyethyl)thiamine diphosphate + CO2 (R00014, EC 1.2.4.1). Catalysed by pyruvate dehydrogenase E1 component: aceE (MMH89_01130).
(2) 2-(alpha-Hydroxyethyl)thiamine diphosphate + Enzyme N6-(lipoyl)lysine <=> [Dihydrolipoyllysine-residue acetyltransferase] S-acetyldihydrolipoyllysine + Thiamin diphosphate (R03270, EC 1.2.4.1). Catalysed by pyruvate dehydrogenase E1 component: aceE.
(3) [Dihydrolipoyllysine-residue acetyltransferase] S-acetyldihydrolipoyllysine <=> Acetyl-CoA + Enzyme N6-(dihydrolipoyl)lysine. Acetyl-CoA + Enzyme N6-(dihydrolipoyl)lysine <=> CoA + [Dihydrolipoyllysine-residue acetyltransferase] S-acetyldihydrolipoyllysine (R02569, EC 2.3.1.12). Catalysed by pyruvate dehydrogenase E2 component (dihydrolipoyllysine-residue acetyltransferase): MMH89_01135.
* Alternative to steps 1-3: Pyruvate => Acetyl-CoA. Pyruvate + CoA + NAD+ <=> Acetyl-CoA + CO2 + NADH + H+ (R00209, EC 1.2.1.104). Catalysed by pyruvate dehydrogenase E1 component: aceE; dihydrolipoyl dehydrogenase: lpdA (MMH89_01140); pyruvate dehydrogenase E2 component (dihydrolipoyllysine-residue acetyltransferase): MMH89_01135.
(4) Enzyme N6-(dihydrolipoyl)lysine <=> Enzyme N6-(lipoyl)lysine. Enzyme N6-(dihydrolipoyl)lysine + NAD+ <=> Enzyme N6-(lipoyl)lysine + NADH + H+ (R07618, EC 1.8.1.4). Catalysed by dihydrolipoyl dehydrogenase: lpdA.

Further reactions:
* D-Fructose 1,6-bisphosphate <=> Glycerone phosphate + D-Glyceraldehyde 3-phosphate (R01068, EC 4.1.2.13). Catalysed by fructose-bisphosphate aldolase, class II: MMH89_04780.

Modules complete in this genome:
* Pyruvate oxidation, pyruvate => acetyl-CoA (M00307)
